Organism: Hyunsoonleella flava. Proteins placed by automatic annotation (unreviewed entries).

Sub-pathway: heme O from protoheme
Step 1 of 1: heme o synthase (EC 2.5.1.141). Genes: cyoE (EYD45_12450, A0A4Q9FE32)
  heme b + (2E,6E)-farnesyl diphosphate + H2O = Fe(II)-heme o + diphosphate [RHEA:28070]

Pathway: heme O biosynthesis (porphyrin-containing compound metabolism) in Hyunsoonleella flava.
